1-deoxy-D-xylulose 5-phosphate biosynthesis in Neoroseomonas alkaliterrae

Class: Metabolic intermediate biosynthesis. Proteins placed by automatic annotation (unreviewed entries).

Sub-pathway: 1-deoxy-D-xylulose 5-phosphate from D-glyceraldehyde 3-phosphate and pyruvate
Step 1 of 1: 1-deoxy-D-xylulose-5-phosphate synthase (EC 2.2.1.7). Genes: dxs (FHS88_002837, A0A840Y2V1)
  D-glyceraldehyde 3-phosphate + pyruvate + H(+) = 1-deoxy-D-xylulose 5-phosphate + CO2 [RHEA:12605]

Not placed at a step:
Member: pyruvate dehydrogenase (acetyl-transferring) (EC 1.2.4.1). Genes: FHS88_003281 (A0A840XWY8)
  N(6)-[(R)-lipoyl]-L-lysyl-[protein] + pyruvate + H(+) = N(6)-[(R)-S(8)-acetyldihydrolipoyl]-L-lysyl-[protein] + CO2 [RHEA:19189]
